Photosynthesis > photophosphorylation > linear electron flow
Tripterygium wilfordii, MapMan bin assignment (PLAZA 5.0)

Identifier: 1.1.5
Parent bin: Photosynthesis > photophosphorylation
Child terms with annotated genes: Photosynthesis > photophosphorylation > linear electron flow > ferredoxin electron carrier activities (7); Photosynthesis > photophosphorylation > linear electron flow > ferredoxin-NADP reductase (FNR) activity (5)

Photosynthesis > photophosphorylation > linear electron flow > ferredoxin electron carrier activities (7):
- TWI14G1113
- TWI15G0426
- TWI31G1005
- TWI38G0513
- TWI38G1484
- TWI73G1098
- TWI81G0344

Photosynthesis > photophosphorylation > linear electron flow > ferredoxin-NADP reductase (FNR) activity (5):
- TWI09G0643
- TWI18G0640
- TWI23G1206
- TWI36G1420
- TWI79G0480
